# beta-Lactam resistance - Bacteroides sp. CACC 737
KEGG pathway bace01501
Organism: Bacteroides sp. CACC 737 (Prokaryotes > Bacteria > Bacteroidota > Bacteroides)
Projected from a reference pathway through KEGG orthologs, so not all of it need apply to this organism.
Only part of this genome's gene assignments is listed here.
Class: Human Diseases > Drug resistance: antimicrobial

The beta-lactam antibiotics are the most widely used group of antibiotics, which exert their effect by interfering with the structural crosslinking of peptidoglycans in bacterial cell walls. Over the past decades, a rapid increase in the number of beta-lactam-resistant clinical isolates is observed. Bacterial resistance to beta-lactam antibiotics can be achieved by any of the following strategies: producing inactivating enzymes called beta-lactamases, altering the beta-lactam targets of penicillin-binding proteins (PBPs), reducing transport of beta-lactams into the periplasmic space via changes in porins, and using the mechanisms for exclusion of beta-lactams by way of efflux pumps. Resistance may result from intrinsic properties of organisms, through gene mutations, and through plasmid- and transposon-specified genes.

Interactions and regulation (reference wiring, genes placed by orthology):
* cblA inhibits beta-Lactam antibiotics.
* beta-Lactam antibiotics inhibits mrdA and the complex of H1A11_16410 [acrA]/H1A11_17420 [acrA] + H1A11_06060 [tolC]/H1A11_13450 [tolC].
* beta-Lactam antibiotics activates H1A11_12575 [blaR1].

Genes:
* H1A11_12575: TonB family protein [K02172]
* H1A11_16410: efflux RND transporter periplasmic adaptor subunit [K03585]
* H1A11_17420: efflux RND transporter periplasmic adaptor subunit [K03585]
* mrdA (H1A11_18125): penicillin-binding protein 2 [K05515; EC 3.4.16.4]
* H1A11_06060: TolC family protein [K12340]
* H1A11_13450: TolC family protein [K12340]
* cblA (H1A11_07355): beta-lactamase class A [K17836; EC 3.5.2.6]

Modules complete in this genome:
* beta-Lactam resistance, Bla system (M00627)
